Non-phosphorylated Entner-Doudoroff pathway in Maioricimonas rarisocia Mal4

Genome GCF_007747795.1 (Planctomycetota); 8 of 11 orthologous groups present.

- Gdh, Glucose 1-dehydrogenase (COG1063; EC 1.1.1.47): Mal4_RS08020 (WP_145368127.1, 405 aa), Mal4_RS08230 (WP_145368186.1, 345 aa), Mal4_RS14515 (WP_145369926.1, 341 aa), Mal4_RS14550 (WP_231746524.1, 339 aa), Mal4_RS15780 (WP_145370160.1, 368 aa), Mal4_RS21440 (WP_145371189.1, 737 aa), Mal4_RS21595 (WP_145371219.1, 316 aa)
- Gnl, Gluconolactonase (COG3386; EC 3.1.1.17): Mal4_RS03450 (WP_145367086.1, 296 aa), Mal4_RS10960 (WP_145369272.1, 576 aa), Mal4_RS11030 (WP_145369291.1, 486 aa), Mal4_RS13880 (WP_197444395.1, 337 aa), Mal4_RS14470 (WP_145369917.1, 342 aa), Mal4_RS18085 (WP_145370572.1, 282 aa), Mal4_RS20600 (WP_231746593.1, 351 aa)
- GntF, Gluconate kinase (COG1070; EC 2.7.1.12): Mal4_RS14730 (WP_145369965.1, 514 aa), Mal4_RS18480 (WP_145370645.1, 475 aa), Mal4_RS28495 (WP_145373024.1, 494 aa)
- Gad, Gluconate dehydratase (COG4948; EC 4.2.1.39): Mal4_RS01540 (WP_145366742.1, 483 aa), Mal4_RS01945 (WP_145366820.1, 399 aa), Mal4_RS01955 (WP_145366822.1, 392 aa), Mal4_RS04090 (WP_145367203.1, 451 aa), Mal4_RS04455 (WP_145367272.1, 391 aa), Mal4_RS08480 (WP_145368274.1, 371 aa), Mal4_RS08735 (WP_145368364.1, 368 aa), Mal4_RS13805 (WP_145369798.1, 431 aa), Mal4_RS16460 (WP_145370280.1, 343 aa), Mal4_RS22090 (WP_145371332.1, 437 aa), Mal4_RS23375 (WP_145371750.1, 378 aa)
- CutA, Glyceraldehyde dehydrogenase large chain (COG1529; EC 1.2.99.8): Mal4_RS10375 (WP_145369062.1, 714 aa), Mal4_RS14780 (WP_145369975.1, 760 aa)
- CutB, Glyceraldehyde dehydrogenase medium chain (COG1319; EC 1.2.99.8): Mal4_RS10380 (WP_145369064.1, 329 aa), Mal4_RS20965 (WP_145371098.1, 295 aa)
- CutC, Glyceraldehyde dehydrogenase small chain (COG2080; EC 1.2.99.8): Mal4_RS10370 (WP_145373329.1, 206 aa), Mal4_RS20970 (WP_145371099.1, 161 aa)
- GckA, Glycerate 2-kinase (COG2379; EC 2.7.1.165): Mal4_RS08505 (WP_145368284.1, 450 aa)
Not found in this genome: Gld (COG2303), GntK (COG3265), GarK (COG1929)
